One subsystem of EMBL GEMs Thiothrix eikelboomii ATCC 49788, a genome-scale metabolic model of Thiothrix eikelboomii ATCC 49788: 13 reactions and 16 genes.
The model file names no subsystems; reactions are grouped by the subsystem or pathway that their identifiers have in BiGG, VMH, KEGG or MetaCyc, so a group may be only a fragment of its pathway.

- Glycolaldehyde + H2O + NAD+ => Glycolate + 2 H+ + NADH in the cytosol. Glycolaldehyde dehydrogenase (EC 1.2.1.21), encoded by WP_078923956.1 or WP_078924044.1.
- ATP + 2 Amino 4 hydroxy 6 hydroxymethyl 7 8 dihydropteridine => AMP + H+ + 2 Amino 4 hydroxy 6 hydroxymethyl 7 8 dihydropteridine diphosphate in the cytosol. 2-amino-4-hydroxy-6-hydroxymethyldihydropteridine diphosphokinase, no gene assigned.
- 4-Aminobenzoate + 2 Amino 4 hydroxy 6 hydroxymethyl 7 8 dihydropteridine diphosphate => Dihydropteroate + Diphosphate in the cytosol. Dihydropteroate synthase (EC 2.5.1.15), encoded by WP_078920988.1.
- 5-Formyltetrahydrofolate + H+ => H2O + 5,10-Methenyltetrahydrofolate in the cytosol. Aminomethyltransferase (EC 2.1.2.10), encoded by WP_078920638.1 or WP_078924032.1.
- H2O + 5,10-Methenyltetrahydrofolate <=> 10-Formyltetrahydrofolate + H+ in the cytosol. Methenyltetrahydrofolate cyclohydrolase (EC 3.5.4.9), encoded by WP_078923683.1 or WP_078923753.1.
- 10-Formyltetrahydrofolate + H2O => Formate + H+ + 5,6,7,8-Tetrahydrofolate in the cytosol. Formyltetrahydrofolate deformylase (EC 3.5.1.10), encoded by WP_078921275.1.
- ATP + Formate + 5,6,7,8-Tetrahydrofolate => 10-Formyltetrahydrofolate + ADP + Phosphate in the cytosol. Formate-tetrahydrofolate ligase (EC 6.3.4.3), encoded by WP_078923683.1.
- Glycine + NAD+ + 5,6,7,8-Tetrahydrofolate => CO2 + 5,10-Methylenetetrahydrofolate + NADH + Ammonium in the cytosol. Glycine Cleavage System (EC 2.1.2.10), encoded by (WP_078920630.1 and WP_078923542.1 and WP_078923543.1 and WP_078923544.1) or (WP_078920630.1 and WP_078923542.1 and WP_078923543.1 and WP_078924032.1) or (WP_078922193.1 and WP_078923542.1 and WP_078923543.1 and WP_078923544.1).
- 5,10-Methylenetetrahydrofolate + NADP+ <=> 5,10-Methenyltetrahydrofolate + NADPH in the cytosol. Methylenetetrahydrofolate dehydrogenase (NADP) (EC 1.5.1.5), encoded by WP_078923753.1.
- H2O + 5,10-Methenyltetrahydrofolate => 5-Formyltetrahydrofolate + H+ in the cytosol. Tetrahydrofolate aminomethyltransferase (EC 2.1.2.10), encoded by WP_078923623.1.
- 2 H+ + 5,10-Methylenetetrahydrofolate + NADH => 5-Methyltetrahydrofolate + NAD+ in the cytosol. 5,10-methylenetetrahydrofolate reductase (NADH) (EC 1.5.1.20), encoded by WP_078922210.1.
- H+ + 5,10-Methylenetetrahydrofolate + NADH => 5-Methyltetrahydrofolate + NAD+ in the cytosol. 5,10-methylenetetrahydrofolate reductase (NADH) (EC 1.5.1.20), encoded by WP_078922210.1.
- 2 H+ + 5,10-Methylenetetrahydrofolate + NADPH => 5-Methyltetrahydrofolate + NADP+ in the cytosol. 5 10 methylenetetrahydrofolatereductase  NADPH (EC 1.5.1.20), encoded by WP_078920924.1.

Genes: WP_078920988.1, WP_078920638.1, WP_078924032.1, WP_078921275.1, WP_078923683.1, WP_078923956.1, WP_078924044.1, WP_078920630.1, WP_078923542.1, WP_078923543.1, WP_078923544.1, WP_078922193.1, WP_078923753.1, WP_078922210.1, WP_078920924.1, WP_078923623.1

Subsystem: Folate Metabolism